Protein lipoylation via exogenous pathway in Evansella caseinilytica

Class: Protein modification. Proteins placed by automatic annotation (unreviewed entries).

Sub-pathway: protein N(6)-(lipoyl)lysine from lipoate
Step 1 of 2: lipoate--protein ligase (EC 6.3.1.20). Genes: SAMN05421736_102110 (A0A1H3KCY8)
  L-lysyl-[lipoyl-carrier protein] + (R)-lipoate + ATP = N(6)-[(R)-lipoyl]-L-lysyl-[lipoyl-carrier protein] + AMP + diphosphate + H(+) [RHEA:49288]
